Coenzyme A biosynthesis in Thermococcus cleftensis

Class: Cofactor biosynthesis. Proteins placed by automatic annotation (unreviewed entries).

Sub-pathway: CoA from (R)-pantothenate
Step 3 of 5: phosphopantothenoylcysteine decarboxylase (EC 4.1.1.36); phosphopantothenate--cysteine ligase (CTP) (EC 6.3.2.5). Genes: coaBC (CL1_1885, I3ZWJ6)
  N-[(R)-4-phosphopantothenoyl]-L-cysteine + H(+) = (R)-4'-phosphopantetheine + CO2 [RHEA:16793]
  (R)-4'-phosphopantothenate + L-cysteine + CTP = N-[(R)-4-phosphopantothenoyl]-L-cysteine + CMP + diphosphate + H(+) [RHEA:19397]
Step 4 of 5: pantetheine-phosphate adenylyltransferase (EC 2.7.7.3). Genes: coaD (CL1_1084, I3ZUA3)
  (R)-4'-phosphopantetheine + ATP + H(+) = 3'-dephospho-CoA + diphosphate [RHEA:19801]

Not placed at a step:
Member: 3-methyl-2-oxobutanoate hydroxymethyltransferase (EC 2.1.2.11). Genes: panB (CL1_1972, I3ZWT3)
  (6R)-5,10-methylene-5,6,7,8-tetrahydrofolate + 3-methyl-2-oxobutanoate + H2O = 2-dehydropantoate + (6S)-5,6,7,8-tetrahydrofolate [RHEA:11824]
Member: aspartate 1-decarboxylase (EC 4.1.1.11). Genes: mfnA (CL1_0978, I3ZTZ7)
  L-aspartate + H(+) = beta-alanine + CO2 [RHEA:19497]
Member: 4-phosphopantoate--beta-alanine ligase (EC 6.3.2.36). Genes: CL1_1361 (I3ZV26)
  (R)-4-phosphopantoate + beta-alanine + ATP = (R)-4'-phosphopantothenate + AMP + diphosphate + H(+) [RHEA:27930]
Member: pantoate kinase (EC 2.7.1.169). Genes: CL1_1196 (I3ZUL5)
  (R)-pantoate + ATP = (R)-4-phosphopantoate + ADP + H(+) [RHEA:28246]
Member: GTP-dependent dephospho-CoA kinase (EC 2.7.1.237). Genes: CL1_0760 (I3ZTD1)
  3'-dephospho-CoA + GTP = GDP + CoA + H(+) [RHEA:61156]
Member: 2-dehydropantoate 2-reductase (EC 1.1.1.169). Genes: CL1_1259 (I3ZUS4)
  (R)-pantoate + NAD(+) = 2-dehydropantoate + NADH + H(+) [RHEA:61292]
  (R)-pantoate + NADP(+) = 2-dehydropantoate + NADPH + H(+) [RHEA:16233]
